Organism: Oryza sativa ssp. indica
Source: MapMan bin assignment (PLAZA 5.0)

Acetylation (20):
OsR498G0511169800.01, OsR498G0611593100.01, OsR498G0407412900.01, OsR498G0611743800.01, OsR498G0202926300.01, OsR498G0100539200.01, OsR498G0511266300.01, OsR498G1120320200.01, OsR498G0305218500.01, OsR498G0100488100.01, OsR498G0916929800.01, OsR498G0815826400.01, OsR498G0511447400.01, OsR498G0714791600.01, OsR498G0714853000.01, OsR498G0713626200.01, OsR498G0613272200.01, OsR498G0815305000.01, OsR498G0102291300.01, OsR498G0815135700.01

Deacetylation (20):
OsR498G0102551200.01, OsR498G0815843500.01, OsR498G0407611500.01, OsR498G0714070300.01, OsR498G0510928200.01, OsR498G0203217600.01, OsR498G0102550900.01, OsR498G0203218700.01, OsR498G1221051500.01, OsR498G0205029500.01, OsR498G1221045200.01, OsR498G0509650800.01, OsR498G0714295500.01, OsR498G0713574800.01, OsR498G0100031800.01, OsR498G0202870200.01, OsR498G0612840200.01, OsR498G0510928400.01, OsR498G1018527900.01, OsR498G0714712900.01

Lysine methylation (68):
OsR498G0100274900.01, OsR498G0100427800.01, OsR498G0101064300.01, OsR498G0101258700.01, OsR498G0101332700.01, OsR498G0101436500.01, OsR498G0101680700.01, OsR498G0102071800.01, OsR498G0102542700.01, OsR498G0102754300.01, OsR498G0202829400.01, OsR498G0202872300.01, OsR498G0202986600.01, OsR498G0204103100.01, OsR498G0204336300.01, OsR498G0204589700.01, OsR498G0204599600.01, OsR498G0204626900.01, OsR498G0204800000.01, OsR498G0204951900.01, OsR498G0205045700.01, OsR498G0305293400.01, OsR498G0305433600.01, OsR498G0305793800.01, OsR498G0305936700.01,
OsR498G0306257900.01, OsR498G0306639600.01, OsR498G0306967100.01, OsR498G0407596300.01, OsR498G0408583100.01, OsR498G0409067400.01, OsR498G0409216800.01, OsR498G0409325800.01, OsR498G0409425700.01, OsR498G0409550500.01, OsR498G0509674200.01, OsR498G0509726000.01, OsR498G0509930700.01, OsR498G0510395600.01, OsR498G0612092700.01, OsR498G0612263300.01, OsR498G0613350200.01, OsR498G0713608800.01, OsR498G0714563100.01, OsR498G0714609300.01, OsR498G0714672700.01, OsR498G0815135500.01, OsR498G0815136100.01, OsR498G0815152000.01, OsR498G0815313700.01,
OsR498G0815393500.01, OsR498G0815444300.01, OsR498G0815792700.01, OsR498G0816185300.01, OsR498G0816438400.01, OsR498G0916903600.01, OsR498G0917046800.01, OsR498G0917051400.01, OsR498G0917370900.01, OsR498G1018704600.01, OsR498G1019087300.01, OsR498G1119406700.01, OsR498G1120394400.01, OsR498G1220920500.01, OsR498G1221306000.01, OsR498G1221756600.01, OsR498G1222096800.01, OsR498G1222097800.01

Arginine methylation (3):
OsR498G0714934900.01, OsR498G0917242800.01, OsR498G0917754700.01

Phosphorylation (9):
OsR498G0101979400.01, OsR498G0100345600.01, OsR498G0713600100.01, OsR498G0307192700.01, OsR498G0509961600.01, OsR498G0100313200.01, OsR498G0714828800.01, OsR498G0102073700.01, OsR498G0307101900.01

PRC1 bifunctional ubiquitination and methylation reader complex (25):
OsR498G0100208400.01, OsR498G0102140600.01, OsR498G0102480200.01, OsR498G0204130100.01, OsR498G0306609600.01, OsR498G0307023400.01, OsR498G0307214900.01, OsR498G0307219100.01, OsR498G0307280200.01, OsR498G0408649100.01, OsR498G0509797800.01, OsR498G0510857700.01, OsR498G0511106300.01, OsR498G0713651900.01, OsR498G0713834800.01, OsR498G0714581900.01, OsR498G0714736300.01, OsR498G0714960800.01, OsR498G0816101500.01, OsR498G0916784100.01, OsR498G0917341700.01, OsR498G0917364300.01, OsR498G1018443100.01, OsR498G1119697600.01, OsR498G1222047000.01

MapMan bin: Chromatin organisation > post-translational histone modification
Identifier: 12.3
Parent bin: Chromatin organisation
Child terms with annotated genes: Chromatin organisation > post-translational histone modification > histone acetylation (20); Chromatin organisation > post-translational histone modification > histone deacetylation (20); Chromatin organisation > post-translational histone modification > histone lysine methylation (68); Chromatin organisation > post-translational histone modification > histone arginine methylation (3); Chromatin organisation > post-translational histone modification > histone phosphorylation (9); Chromatin organisation > post-translational histone modification > PRC1 bifunctional histone ubiquitination and methylation reader complex (25)
